urate conversion to allantoin II

Organism: Brassica oleracea var. oleracea
Source: Boleracea_oleraceaCyc enzyme list, placed on PMN pathways by enzyme name (computationally predicted pathway/genome database)

Identifier: PWY-7394
Pathway class: Urate Degradation
Linked pathways: (S)-(+)-allantoin -> Allantoin Degradation
Evidence in the reference record: computational

Summary (from the reference record of this pathway):
Summary from MetaCyc:

The purine degradation pathway plays an important role in nitrogen metabolism in most organisms. The final product of de novo purine biosynthesis, IMP, is degraded through sequential enzymatic steps into urate, which contains a high level of nitrogen [PMID 11891236] (see purine nucleotides degradation II (aerobic)). In most organisms, including some bacteria, plants, and certain animals, urate is metabolized via a common pathway, producing the stereospecific form (S)-(+)-allantoin as the final product [PMID 16317038]. Some organisms that are not able to degrade urate include humans, apes, birds and reptiles [PMID 16462750].

It has previously been thought that allantoin is formed from urate in a single step, catalyzed by urate oxidase. However, it is now established that the process involves three different enzymes [PMID 16462750]. In the first step of the pathway urate is oxidized to (S)-5-hydroxyisourate. There are four analogous types of urate hydroxylase enzymes, all of which hydroxylate urate to (S)-5-hydroxyisourate. The first type, encoded by the G-10284 gene, was discovered in Glycine max [PMID 16593585]. The other three types are represented by the HpxO from Klebsiella pneumoniae [PMID 19260710], HpyO from Xanthomonas campestris [PMID 23760935], and PuuD from Agrobacterium tumefaciens [PMID 26349049].

(S)-5-hydroxyisourate is relatively unstable, and indeed decomposes in vitro to yield allantoin. However, this spontaneous reaction is unlikely to be physiologically relevant, because spontaneous decomposition yields racemic allantoin, while organisms contain mostly the (S)-(+)-allantoin enantiomer.

An enzyme that catalyzes the hydrolysis of the N1-C6 bond of (S)-5-hydroxyisourate, forming (S)-2-oxo-4-hydroxy-4-carboxy-5-ureidoimidazoline, has been discovered and isolated from Glycine max [PMID 10567345]. An enzyme that catalyzes the decarboxylation of (S)-2-oxo-4-hydroxy-4-carboxy-5-ureidoimidazoline to (S)-(+)-allantoin was first discovered in mouse [PMID 16462750] and eventually purified from Klebsiella pneumoniae [PMID 20826786].

Reaction steps:
1. urate + NADH + H+ + dioxygen => (S)-5-hydroxyisourate + NAD+ + H2O (EC 1.14.13.113; RXN-11186)
   enzyme: FAD-dependent urate hydroxylase, encoded by Bo7g119710, Bo8g042040, Bo4g184530
2. (S)-5-hydroxyisourate + H2O => (S)-2-oxo-4-hydroxy-4-carboxy-5-ureidoimidazoline + H+ (EC 3.5.2.17; 3.5.2.17-RXN)
   enzyme: 5-hydroxyisourate hydrolase, encoded by Bo9g134830, Bo2g028710
3. H+ + (S)-2-oxo-4-hydroxy-4-carboxy-5-ureidoimidazoline => (S)-(+)-allantoin + CO2 (EC 4.1.1.97; RXN-6201)
   enzyme: 5-hydroxy-2-oxo-4-ureido-2,5-dihydro-1H imidazole-5-carboxylate decarboxylase, encoded by Bo9g134830, Bo2g028710

Genes (5): Bo7g119710, Bo8g042040, Bo4g184530, Bo9g134830, Bo2g028710
